beta-Lactam resistance - Archangium violaceum
KEGG pathway avm01501
Organism: Archangium violaceum (Prokaryotes > Bacteria > Myxococcota > Archangium)
Derived from the reference map by orthology, which does not show that the pathway is active here.
Class: Human Diseases > Drug resistance: antimicrobial

[Interactions and regulation (reference wiring, genes placed by orthology)]
Key: -> activation, -| inhibition, => induced expression, =| repressed expression, --- binding, -+- dissociation, ..> indirect effect, -/- lost interaction, ... state change.
JQX13_06410 [oxa] -| beta-Lactam antibiotics
beta-Lactam antibiotics -| JQX13_25845 [mrcA]/JQX13_50590 [mrcA]; mrdA; JQX13_28130 [ftsI]; the complex of JQX13_01415 [acrB] group (JQX13_01415 [acrB], JQX13_15540 [acrB], JQX13_19455 [acrB], JQX13_20380 [acrB], JQX13_21700 [acrB], JQX13_37295 [acrB], JQX13_42755 [acrB], JQX13_43570 [acrB]) + JQX13_01410 [acrA] group (JQX13_01410 [acrA], JQX13_15545 [acrA], JQX13_19450 [acrA], JQX13_20375 [acrA], JQX13_21705 [acrA], JQX13_37290 [acrA], JQX13_42760 [acrA], JQX13_43565 [acrA]) + JQX13_04715 [tolC] group (JQX13_04715 [tolC], JQX13_20385 [tolC], JQX13_21710 [tolC], JQX13_37300 [tolC], JQX13_41410 [tolC], JQX13_42765 [tolC], JQX13_43560 [tolC], JQX13_44510 [tolC])
beta-Lactam antibiotics -> JQX13_16675 [ampG]; JQX13_51915 [oppA]/JQX13_51910 [oppB]/JQX13_51905 [oppC] (indirect effect)
beta-Lactam antibiotics -> JQX13_11910 [blaR1]/JQX13_20300 [blaR1]
JQX13_11910 [blaR1]/JQX13_20300 [blaR1] -| JQX13_11905 [blaI]/JQX13_41645 [blaI]
JQX13_51915 [oppA]/JQX13_51910 [oppB]/JQX13_51905 [oppC] -> nagZ/JQX13_11305 [nagZ] (indirect effect)
nagZ/JQX13_11305 [nagZ] -| JQX13_11905 [blaI]/JQX13_41645 [blaI] (indirect effect)
JQX13_16675 [ampG] -> nagZ/JQX13_11305 [nagZ] (indirect effect)
bla -| beta-Lactam antibiotics

[Genes]
JQX13_16675: AmpG family muropeptide MFS transporter [K08218]
nagZ (JQX13_06995): beta-N-acetylhexosaminidase [K01207; EC 3.2.1.52]
JQX13_11305: beta-N-acetylhexosaminidase [K01207; EC 3.2.1.52]
nagZ (JQX13_23635): beta-N-acetylhexosaminidase [K01207; EC 3.2.1.52]
JQX13_51915: peptide ABC transporter substrate-binding protein [K15580]
JQX13_51910: ABC transporter permease subunit [K15581]
JQX13_51905: ABC transporter permease subunit [K15582]
JQX13_11910: M56 family metallopeptidase [K02172]
JQX13_20300: biotin transporter BioY [K02172]
JQX13_11905: BlaI/MecI/CopY family transcriptional regulator [K02171]
JQX13_41645: BlaI/MecI/CopY family transcriptional regulator [K02171]
JQX13_25215: RNA ligase RtcB family protein [K18148]
JQX13_01410: efflux RND transporter periplasmic adaptor subunit [K03585]
JQX13_15545: efflux RND transporter periplasmic adaptor subunit [K03585]
JQX13_19450: efflux RND transporter periplasmic adaptor subunit [K03585]
JQX13_20375: efflux RND transporter periplasmic adaptor subunit [K03585]
JQX13_21705: efflux RND transporter periplasmic adaptor subunit [K03585]
JQX13_37290: efflux RND transporter periplasmic adaptor subunit [K03585]
JQX13_42760: efflux RND transporter periplasmic adaptor subunit [K03585]
JQX13_43565: efflux RND transporter periplasmic adaptor subunit [K03585]
JQX13_01415: efflux RND transporter permease subunit [K18138]
JQX13_15540: multidrug efflux RND transporter permease subunit [K18138]
JQX13_19455: efflux RND transporter permease subunit [K18138]
JQX13_20380: efflux RND transporter permease subunit [K18138]
JQX13_21700: multidrug efflux RND transporter permease subunit [K18138]
JQX13_37295: efflux RND transporter permease subunit [K18138]
JQX13_42755: efflux RND transporter permease subunit [K18138]
JQX13_43570: multidrug efflux RND transporter permease subunit [K18138]
JQX13_04715: TolC family protein [K12340]
JQX13_20385: TolC family protein [K12340]
JQX13_21710: TolC family protein [K12340, K18139]
JQX13_37300: TolC family protein [K12340]
JQX13_41410: TolC family protein [K12340]
JQX13_42765: TolC family protein [K12340]
JQX13_43560: TolC family protein [K12340]
JQX13_44510: TolC family protein [K12340]
JQX13_25845: PBP1A family penicillin-binding protein [K05366; EC 2.4.99.28, 3.4.16.4]
JQX13_50590: PBP1A family penicillin-binding protein [K05366; EC 2.4.99.28, 3.4.16.4]
mrdA (JQX13_49875): penicillin-binding protein 2 [K05515; EC 3.4.16.4]
JQX13_28130: transpeptidase family protein [K03587; EC 3.4.16.4]
bla (JQX13_26410): subclass B1 metallo-beta-lactamase [K17837; EC 3.5.2.6]
JQX13_06410: class D beta-lactamase [K17838; EC 3.5.2.6]
